Taurine and hypotaurine metabolism in unclassified Clostridiales 2 (metagenomic species pangenome msp_1206)
Subsystem of Gut microbiome atlas model msp_1206, a genome-scale metabolic model of unclassified Clostridiales 2 (metagenomic species pangenome msp_1206). It holds 5 reactions.
The model file names no subsystems; reactions are grouped by the subsystem or pathway that their identifiers have in BiGG, VMH, KEGG or MetaCyc, so a group may be only a fragment of its pathway.

- Phosphate + Acetyl-CoA + H+ <-> CoA + Acetylphosphate in the cytosol. Acetyl-CoA:orthophosphate acetyltransferase (EC 2.3.1.8), no gene assigned.
- ADP + Acetylphosphate -> ATP + Acetate + H+ in the cytosol. ATP:acetate phosphotransferase (EC 2.7.2.1, 2.7.2.15), no gene assigned.
- H2O + NAD + 3-Sulfinoalanine -> NADH + H+ + L-Cysteate in the cytosol. rxn01758, no gene assigned.
- H+ + L-Cysteate -> CO2 + Taurine in the cytosol. 3-Sulfoalanine carboxy-lyase (EC 4.1.1.15, 4.1.1.29), no gene assigned.
- H+ + 3-Sulfinoalanine -> CO2 + Hypotaurine in the cytosol. 3-Sulfino-L-alanine carboxy-lyase (EC 4.1.1.15, 4.1.1.29), no gene assigned.